Organism: Yoonia maritima. Proteins placed by automatic annotation (unreviewed entries).

Sub-pathway: S-adenosyl-L-methionine from L-methionine
Step 1 of 1: methionine adenosyltransferase (EC 2.5.1.6). Genes: metK (CLV80_104172, A0A2T0W0C3)
  L-methionine + ATP + H2O = S-adenosyl-L-methionine + phosphate + diphosphate [RHEA:21080]

Pathway: S-adenosyl-L-methionine biosynthesis (amino-acid biosynthesis) in Yoonia maritima.
